AGORA2 Eubacterium rectale ATCC 33656: Terpenoid backbone biosynthesis
Organism: Eubacterium rectale ATCC 33656
15 reactions and 11 genes.

- Glyceraldehyde 3-phosphate + H+ + Pyruvate -> CO2 + 1-deoxy-D-xylulose 5-phosphate in the cytosol. 1-deoxy-D-xylulose 5-phosphate synthase (EC 4.1.3.37), encoded by 515619.6.1472.peg or 515619.6.1923.peg.
- 1-deoxy-D-xylulose 5-phosphate + H+ + NADPH <-> 2-C-methyl-D-erythritol 4-phosphate + NADP+ in the cytosol. 1-deoxy-D-xylulose reductoisomerase, reversible (EC 1.1.1.267), encoded by 515619.16.peg.1602.
- 2-C-methyl-D-erythritol 4-phosphate + CTP + H+ -> 4-(cytidine 5-diphospho)-2-C-methyl-D-erythritol + Diphosphate in the cytosol. 2-C-methyl-D-erythritol 4-phosphate cytidylyltransferase (EC 2.7.7.60), encoded by 515619.16.peg.769.
- 4-(cytidine 5-diphospho)-2-C-methyl-D-erythritol + ATP -> 2-phospho-4-(cytidine 5-diphospho)-2-C-methyl-D-erythritol + ADP + H+ in the cytosol. 4-(cytidine 5-diphospho)-2-C-methyl-D-erythritol kinase (EC 2.7.1.148), encoded by 515619.16.peg.900.
- 2-phospho-4-(cytidine 5-diphospho)-2-C-methyl-D-erythritol -> 2-C-methyl-D-erythritol 2,4-cyclodiphosphate + CMP in the cytosol. 2-C-methyl-D-erythritol 2,4-cyclodiphosphate synthase (EC 4.6.1.12), encoded by 515619.16.peg.1303.
- 2-C-methyl-D-erythritol 2,4-cyclodiphosphate + NADH -> 1-hydroxy-2-methyl-2-(E)-butenyl 4-diphosphate + H2O + NAD+ in the cytosol. 2C-methyl-D-erythritol 2,4 cyclodiphosphate dehydratase (EC 1.17.7.1), encoded by 515619.16.peg.1600.
- 1-hydroxy-2-methyl-2-(E)-butenyl 4-diphosphate + H+ + NADH -> Dimethylallyl diphosphate + H2O + NAD+ in the cytosol. 1-hydroxy-2-methyl-2-(E)-butenyl 4-diphosphate reductase (dmpp) (EC 1.17.1.2), encoded by 515619.16.peg.1474.
- 1-hydroxy-2-methyl-2-(E)-butenyl 4-diphosphate + H+ + NADPH <-> Dimethylallyl diphosphate + H2O + NADP+ in the cytosol. 4-hydroxy-3-methylbut-2-enyl diphosphate reductase (NADP), reversible (EC 1.17.1.2), encoded by 515619.16.peg.1474.
- 1-hydroxy-2-methyl-2-(E)-butenyl 4-diphosphate + H+ + NADH -> H2O + Isopentenyl diphosphate + NAD+ in the cytosol. 1-hydroxy-2-methyl-2-(E)-butenyl 4-diphosphate reductase (ipdp) (EC 1.17.1.2), encoded by 515619.16.peg.1474.
- 2-trans,6-trans,10-trans-geranylgeranyl diphosphate(3-) + Isopentenyl diphosphate -> all-trans-Pentaprenyl diphosphate + Diphosphate in the cytosol. geranylgeranyltranstransferase (EC 2.5.1.81), encoded by 515619.16.peg.1491 or 515619.16.peg.2020.
- Isopentenyl diphosphate + all-trans-Pentaprenyl diphosphate -> all-trans-Hexaprenyl diphosphate + Diphosphate in the cytosol. trans-pentaprenyltranstransferase (EC 2.5.1.90), encoded by 515619.16.peg.1491 or 515619.16.peg.2020.
- all-trans-Hexaprenyl diphosphate + Isopentenyl diphosphate -> all-trans-Heptaprenyl diphosphate + Diphosphate in the cytosol. trans-hexaprenyltranstransferase (EC 2.5.1.30), encoded by (515619.16.peg.1491) or 515619.16.peg.2020.
- all-trans-Heptaprenyl diphosphate + Isopentenyl diphosphate -> all-trans-Octaprenyl diphosphate + Diphosphate in the cytosol. all-trans-Heptaprenyltransferase (EC 2.5.1.90), encoded by 515619.16.peg.2020.
- 7 Isopentenyl diphosphate + trans,trans,cis-Geranylgeranyl diphosphate -> 7 Diphosphate + Undecaprenyl diphosphate in the cytosol. di-trans,poly-cis-Decaprenyl-diphosphate:isopentenyl-diphosphate (EC 2.5.1.31), encoded by 515619.16.peg.1604.
- 1-hydroxy-2-methyl-2-(E)-butenyl 4-diphosphate + H+ + NADPH -> H2O + Isopentenyl diphosphate + NADP+ in the cytosol. isopentenyl-diphosphateNAD(P)+ oxidoreductase (EC 1.17.1.2), encoded by 515619.16.peg.1474.